# D-Amino acid metabolism - Ktedonobacteria bacterium brp13
KEGG pathway kbb00470
Organism: Ktedonobacteria bacterium brp13 (Prokaryotes > Bacteria > Chloroflexota > unclassified Ktedonobacteria)
Genes are placed on KEGG's reference pathway by orthology. The organism may not use every step.
Class: Metabolism > Metabolism of other amino acids

[Reactions]
L-Alanine <=> D-Alanine (R00401, EC 5.1.1.1). Catalysed by Alr-MurF fusion protein: ccbrp13_53490.
D-Alanine => D-Alanyl-D-alanine. ATP + 2 D-Alanine <=> ADP + Orthophosphate + D-Alanyl-D-alanine (R01150, EC 6.3.2.4). Catalysed by D-alanine-D-alanine ligase: ccbrp13_40380.
D-Glutamate => UDP-N-acetylmuramoyl-L-alanyl-D-glutamate. ATP + UDP-N-acetylmuramoyl-L-alanine + D-Glutamate <=> ADP + Orthophosphate + UDP-N-acetylmuramoyl-L-alanyl-D-glutamate (R02783, EC 6.3.2.9). Catalysed by UDP-N-acetylmuramoylalanine--D-glutamate ligase: murD (ccbrp13_69170).
D-Glutamate => N-Acetyl-D-glutamate. D-Glutamate + Acetyl-CoA <=> N-Acetyl-D-glutamate + CoA (R13096, EC 2.3.1.-). Catalysed by D-glutamate N-acetyltransferase: ccbrp13_07500.
N-Acetyl-D-glutamate <=> N-Acetyl-L-glutamate (R13097, EC 5.1.1.25). Catalysed by L-Ala-D/L-Glu epimerase / N-acetyl-D-glutamate racemase: ccbrp13_37570.
L-Glutamate <=> D-Glutamate (R00260, EC 5.1.1.3). Catalysed by glutamate racemase: murI (ccbrp13_39380).
meso-2,6-Diaminoheptanedioate => L-Lysine. meso-2,6-Diaminoheptanedioate <=> L-Lysine + CO2 (R00451, EC 4.1.1.20). Catalysed by diaminopimelate decarboxylase: ccbrp13_62920.

[Compounds on the reference map, across all species]
Pyruvate; L-Glutamate; 2-Oxoglutarate; Oxaloacetate; Glycine; L-Alanine; L-Lysine; L-Aspartate; L-Arginine; L-Glutamine; L-Serine; L-Methionine; L-Ornithine; L-Phenylalanine; Acetaldehyde; L-Cysteine; D-Alanine; Putrescine; L-Histidine; L-Proline; Phenylpyruvate; L-Threonine; D-Glutamate; D-Aspartate; 5-Aminopentanoate; 2,5-Dioxopentanoate; D-Ornithine; N-Acetyl-L-glutamate; LL-2,6-Diaminoheptanedioate; meso-2,6-Diaminoheptanedioate; UDP-N-acetylmuramoyl-L-alanyl-D-glutamate; D-Lysine; D-Serine; D-Proline; D-Arginine; D-Cysteine; D-Glutamine; D-Threonine; D-Methionine; D-Alanyl-D-alanine; 5-Amino-2-oxopentanoic acid; Hydroxyproline; 4-Methylthio-2-oxobutanoic acid; Bacitracin; Cadaverine; D-Lombricine; 5-Oxo-D-proline; D-Phenylalanine; N-Phospho-D-lombricine; 6-Amino-2-oxohexanoate; 2-Amino-4-oxopentanoic acid; cis-4-Hydroxy-D-proline; 1-Pyrroline-2-carboxylate; 5-Guanidino-2-oxopentanoate; 5-D-Glutamyl-D-glutamyl-peptide; (2R,4S)-2,4-Diaminopentanoate; O-D-Alanyl-poly(ribitol phosphate); 1-Pyrroline-4-hydroxy-2-carboxylate; D-Alanyl-alanyl-poly(glycerolphosphate); (2R,5S)-2,5-Diaminohexanoate; N-Acetyl-D-phenylalanine; 2-Amino-5-oxohexanoate; Linatine; 2-Oxo-4-hydroxy-5-aminovalerate; Pyrrole-2-carboxylate; D-Histidine; Staphylopine; (2S)-2-Amino-4-{[(1R)-1-carboxy-2-(1H-imidazol-4-yl)ethyl]amino}butanoate; N-Acetyl-D-glutamate

[Related pathways]
Glycolysis / Gluconeogenesis; Citrate cycle (TCA cycle); Alanine, aspartate and glutamate metabolism; Glycine, serine and threonine metabolism; Cysteine and methionine metabolism; Lysine biosynthesis; Lysine degradation; Arginine and proline metabolism; Histidine metabolism; Phenylalanine metabolism; Peptidoglycan biosynthesis; Pyruvate metabolism
